Pyruvate metabolism in Scytonema tolypothrichoides VB 61278
Subsystem of EMBL GEMs Scytonema tolypothrichoides VB 61278, a genome-scale metabolic model of Scytonema tolypothrichoides VB 61278. It holds 7 reactions and 8 genes.
The model file names no subsystems; reactions are grouped by the subsystem or pathway that their identifiers have in BiGG, VMH, KEGG or MetaCyc, so a group may be only a fragment of its pathway.

1. Acetate kinase (ACKr), EC 2.7.2.15
   Acetate + ATP <-> Acetyl phosphate + ADP  (cytosol)
   Genes: WP_048866638.1 or WP_048868534.1

2. Phosphotransacetylase (PTAr), EC 2.3.1.8
   Acetyl-CoA + Phosphate <-> Acetyl phosphate + CoA  (cytosol)
   Genes: WP_048867271.1

3. Acetyl-CoA synthetase (ACS), EC 6.2.1.1
   Acetate + ATP + CoA -> Acetyl-CoA + AMP + Diphosphate  (cytosol)
   Genes: WP_048867127.1

4. Aldose reductase (acetol) (ALR3)
   Acetol + H+ + NADPH -> (S)-Propane-1,2-diol + NADP+  (cytosol)

5. D-Lactaldehyde NAD+ oxidoreductase (glutathione-formylating) (LALDO)
   Reduced glutathione + D-Lactaldehyde + NAD+ <-> H+ + (R)-S-Lactoylglutathione + NADH  (cytosol)
   Genes: WP_048866670.1 or WP_048868051.1

6. Alcohol dehydrogenase  reverse rxn  acetaldehyde   ethanol (ALCD2ir), EC 1.1.1.71
   Acetaldehyde + H+ + NADH -> Ethanol + NAD+  (cytosol)
   Genes: WP_083553939.1

7. Alcohol dehydrogenase (ethanol) (ALCD2x), EC 1.1.1.71
   Ethanol + NAD+ <-> Acetaldehyde + H+ + NADH  (cytosol)
   Genes: WP_048866670.1 or WP_048867012.1 or WP_083553939.1